Phenylacetate degradation in Sulfitobacter marinus

Class: Aromatic compound metabolism. Proteins placed by automatic annotation (unreviewed entries).

Member: phenylacetate--CoA ligase (EC 6.2.1.30). Genes: SAMN04488040_2274 (A0A1I6TI07)
  2-phenylacetate + ATP + CoA = phenylacetyl-CoA + AMP + diphosphate [RHEA:20956]
